A KEGG organism pathway
Organism: Cyprinus carpio (common carp) (Eukaryotes > Animals > Fishes > Cypriniformes)
Projected from a reference pathway through KEGG orthologs, so not all of it need apply to this organism.

[Reaction sequence 1 (genes listed for only part of it)]
(1) UDP-glucose <=> UDP-glucuronate. UDP-glucose + H2O + 2 NAD+ <=> UDP-glucuronate + 2 NADH + 2 H+ (R00286, EC 1.1.1.22). Catalysed by UDPglucose 6-dehydrogenase: 109093097, ugdh (109093114).
(2) UDP-glucuronate <=> beta-D-Glucuronoside. UDP-glucuronate + ROH <=> UDP + beta-D-Glucuronoside (R01383, EC 2.4.1.17). Catalysed by glucuronosyltransferase: 109049142, 109049143, 109051253, 109053015, 109056541, 109057108, 109057111, 109058426, 109059962, 109063598, 109063886, 109064551, ugt5g2 (109071122), 109080736, 109081915, 109084993, 109091501, 109096697, ugt5d1 (109097905), 109098257, ugt5c1 (109098443), 109105788, 109105789, 109105791, 109109202, ugt5f1 (109109910), 109110275, 122134091, ugt2a5 (122137305), 122142411, 122146100.
(3) beta-D-Glucuronoside => D-Glucuronate. H2O + beta-D-Glucuronoside <=> D-Glucuronate + Alcohol (R01478, EC 3.2.1.31). Catalysed by beta-glucuronidase: gusb (109081528), gusb (109081530); klotho: 109048320, 109074838.
(4) D-Glucuronate <=> L-Gulonate. L-Gulonate + NADP+ <=> D-Glucuronate + NADPH + H+ (R01481, EC 1.1.1.2). Catalysed by alcohol dehydrogenase (NADP+): akr1a1a (109046178), 109075806, 122145328.
(5) L-Gulonate <=> 3-Dehydro-L-gulonate. L-Gulonate + NAD+ <=> 3-Dehydro-L-gulonate + NADH + H+ (R02640, EC 1.1.1.45). Catalysed by L-gulonate 3-dehydrogenase: 109064376, cryl1 (109096349).
(6) 3-Dehydro-L-gulonate <=> L-Xylulose. Reaction R01905. No gene is listed for this step.
(7) L-Xylulose <=> Xylitol. Xylitol + NADP+ <=> L-Xylulose + NADPH + H+ (R01904, EC 1.1.1.10). Catalysed by L-xylulose reductase: dcxr (109099113).
(8) Xylitol <=> D-Xylulose. Xylitol + NAD+ <=> D-Xylulose + NADH + H+ (R01896, EC 1.1.1.14). Catalysed by L-iditol 2-dehydrogenase: sord (109093106).
(9) D-Xylulose <=> D-Xylulose 5-phosphate. ATP + D-Xylulose <=> ADP + D-Xylulose 5-phosphate (R01639, EC 2.7.1.17). Catalysed by xylulokinase: xylb (109057297).

[Further reactions]
  D-Glucose 1-phosphate => UDP-glucose. UTP + D-Glucose 1-phosphate <=> Diphosphate + UDP-glucose (R00289, EC 2.7.7.9). Catalysed by UTP--glucose-1-phosphate uridylyltransferase: ugp2a (109106375), 109108011, ugp2b (109108182).
  D-Glucuronate <=> D-Glucuronate 1-phosphate. ATP + D-Glucuronate <=> ADP + D-Glucuronate 1-phosphate (R01476, EC 2.7.1.43). Catalysed by glucuronokinase: 109049672.
  Xylitol <=> D-Xylose. Xylitol + NADP+ <=> D-Xylose + NADPH + H+ (R01431, EC 1.1.1.21). Catalysed by aldehyde reductase: akr1b1.2 (109061142), 122139893.
  D-Xylose => D-Xylonolactone. D-Xylose + NADP+ <=> D-Xylonolactone + NADPH + H+ (R01430, EC 1.1.1.179). Catalysed by dihydrodiol dehydrogenase / D-xylose 1-dehydrogenase (NADP): dhdh.1 (109075356), 122133932.
  D-Ribulose 5-phosphate <=> D-Xylulose 5-phosphate (R01529, EC 5.1.3.1). Catalysed by ribulose-phosphate 3-epimerase: 109094766, 122138488.
  D-Ribulose <=> D-Ribulose 5-phosphate. ATP + D-Ribulose <=> ADP + D-Ribulose 5-phosphate (R01526, EC 2.7.1.47). Catalysed by D-ribulokinase: fggy (109050418).
  L-Arabitol <=> L-Arabinose. L-Arabitol + NAD+ <=> L-Arabinose + NADH + H+ (R01758, EC 1.1.1.21). Catalysed by aldehyde reductase: akr1b1.2, 122139893.
  L-Arabitol <=> L-Arabinose. L-Arabitol + NADP+ <=> L-Arabinose + NADPH + H+ (R01759, EC 1.1.1.21). Catalysed by aldehyde reductase: akr1b1.2, 122139893.
  D-Ribitol 5-phosphate <=> CDP-ribitol. CTP + D-Ribitol 5-phosphate <=> Diphosphate + CDP-ribitol (R02921, EC 2.7.7.40). Catalysed by D-ribitol-5-phosphate cytidylyltransferase: 109079886, crppa (109103633).

[Compounds on the reference map, across all species]
Pyruvate; 2-Oxoglutarate; UDP-glucose; D-Glucose 1-phosphate; Glycerone phosphate; Glycerol; UDP-glucuronate; D-Xylose; D-Glucuronate; D-Ribulose 5-phosphate; 2-Dehydro-3-deoxy-D-gluconate; D-Arabinose; D-Xylulose 5-phosphate; L-Arabinose; Glycolaldehyde; D-Ribulose; D-Xylulose; L-Xylulose; D-Galacturonate; Xylitol; 2,5-Dioxopentanoate; Pectate; Ribitol; D-Lyxose; D-Xylonate; L-Ribulose; D-Mannonate; L-Arabitol; D-Tagaturonate; 3-Dehydro-L-gulonate; Pectin; CDP-ribitol; L-Gulonate; D-Altronate; D-Fructuronate; D-Ribitol 5-phosphate; L-Ribulose 5-phosphate; L-Lyxose; D-Arabitol; D-Xylonolactone; Digalacturonate; L-Glyceraldehyde; D-Xylono-1,4-lactone; beta-D-Glucuronoside; L-Xylulose 5-phosphate; 2-Dehydro-3-deoxy-D-xylonate; 5-Dehydro-4-deoxy-D-glucuronate; (4S)-4,6-Dihydroxy-2,5-dioxohexanoate; (4R,5S)-4,5,6-Trihydroxy-2,3-dioxohexanoate; D-Glucuronate 1-phosphate; L-Xylonate; L-Lyxonate; 4-(4-Deoxy-alpha-D-gluc-4-enuronosyl)-D-galacturonate; L-Xylulose 1-phosphate; 3-Dehydro-L-gulonate 6-phosphate; L-Galactonate; 2-Dehydro-3-deoxy-L-galactonate; 3,6-Anhydro-alpha-L-galactopyranose; 3,6-Anhydro-L-galactonate; D-Ribulose 1-phosphate; 4-Deoxy-L-threo-hex-4-enopyranuronate

Name of this pathway: Pentose and glucuronate interconversions - Cyprinus carpio (common carp)
KEGG pathway ccar00040
Class: Metabolism > Carbohydrate metabolism

[Modules complete in this genome]
  Glucuronate pathway (uronate pathway) (M00014)

[Related pathways]
  Glycolysis / Gluconeogenesis; Citrate cycle (TCA cycle); Pentose phosphate pathway; Galactose metabolism; Ascorbate and aldarate metabolism; Amino sugar and nucleotide sugar metabolism; Glycerolipid metabolism; Inositol phosphate metabolism; Riboflavin metabolism
